Sulfur relay system - Syntrophobotulus glycolicus
KEGG pathway sgy04122
Organism: Syntrophobotulus glycolicus (Prokaryotes > Bacteria > Clostridia > Syntrophobotulus)
Genes are placed on KEGG's reference pathway by orthology. The organism may not use every step.
Class: Genetic Information Processing > Folding, sorting and degradation

## Interactions and regulation (reference wiring, genes placed by orthology)
- Key: -> activation, -| inhibition, => induced expression, =| repressed expression, --- binding, -+- dissociation, ..> indirect effect, -/- lost interaction, ... state change.
- Sgly_1952 [iscS] -> Sgly_1658 [moeB]

## Genes
- Sgly_1952: cysteine desulfurase NifS [K04487; EC 2.8.1.7]
- Sgly_2282: tRNA (5-methylaminomethyl-2-thiouridylate)-methyltransferase [K00566; EC 2.8.1.13]
- Sgly_3078: GTP cyclohydrolase subunit MoaA [K03639; EC 4.1.99.22]
- Sgly_1658: UBA/THIF-type NAD/FAD binding protein [K21029; EC 2.7.7.80]
- Sgly_3077: GTP cyclohydrolase subunit MoaC [K03637; EC 4.6.1.17]
- Sgly_3076: molybdopterin adenylyltransferase [K03831; EC 2.7.7.75]
- Sgly_0508: thiamine biosynthesis protein ThiS [K03154]
- Sgly_1657: thiamine biosynthesis protein ThiS [K03154]
- Sgly_2528: thiamine biosynthesis protein ThiS [K03154]
- Sgly_0510: Mov34/MPN/PAD-1 family protein [K21140; EC 3.13.1.6]
- Sgly_2526: Mov34/MPN/PAD-1 family protein [K21140; EC 3.13.1.6]
